L-methionine biosynthesis via de novo pathway in Streptomyces atratus

Class: Amino-acid biosynthesis. Proteins placed by automatic annotation (unreviewed entries).

Sub-pathway: L-homoserine from L-aspartate
Step 1 of 3: aspartate kinase (EC 2.7.2.4). Genes: SAMN02787144_1019155 (A0A1K2EHB2)
  L-aspartate + ATP = 4-phospho-L-aspartate + ADP [RHEA:23776]
Step 2 of 3: aspartate-semialdehyde dehydrogenase (EC 1.2.1.11). Genes: asd (SAMN02787144_103056, A0A1K2F3X7)
  L-aspartate 4-semialdehyde + phosphate + NADP(+) = 4-phospho-L-aspartate + NADPH + H(+) [RHEA:24284]
Step 3 of 3: homoserine dehydrogenase (EC 1.1.1.3). Genes: SAMN02787144_100223 (A0A1K1VM66)
  L-homoserine + NAD(+) = L-aspartate 4-semialdehyde + NADH + H(+) [RHEA:15757]
  L-homoserine + NADP(+) = L-aspartate 4-semialdehyde + NADPH + H(+) [RHEA:15761]

Sub-pathway: L-methionine from L-homocysteine (MetH route)
Step 1 of 1: methionine synthase (EC 2.1.1.13). Genes: SAMN02787144_1003202 (A0A1K1XAQ9)
  (6S)-5-methyl-5,6,7,8-tetrahydrofolate + L-homocysteine = (6S)-5,6,7,8-tetrahydrofolate + L-methionine [RHEA:11172]
